Organism: Butyrivibrio hungatei. Proteins placed by automatic annotation (unreviewed entries).

Sub-pathway: (S)-tetrahydrodipicolinate from L-aspartate
Step 1 of 4: aspartate kinase (EC 2.7.2.4). Genes: bhn_I2187 (A0A1D9P3S2), SAMN02910451_02551 (A0A1G5FSP0)
  L-aspartate + ATP = 4-phospho-L-aspartate + ADP [RHEA:23776]
Step 3 of 4: 4-hydroxy-tetrahydrodipicolinate synthase (EC 4.3.3.7). Genes: dapA (bhn_I2203, A0A1D9P3P6), dapA (SAMN02910451_02532, A0A1G5FSB2)
  L-aspartate 4-semialdehyde + pyruvate = (2S,4S)-4-hydroxy-2,3,4,5-tetrahydrodipicolinate + H2O + H(+) [RHEA:34171]
Step 4 of 4: 4-hydroxy-tetrahydrodipicolinate reductase (EC 1.17.1.8). Genes: dapB (SAMN02910451_02533, A0A1G5FS20)
  (S)-2,3,4,5-tetrahydrodipicolinate + NAD(+) + H2O = (2S,4S)-4-hydroxy-2,3,4,5-tetrahydrodipicolinate + NADH + H(+) [RHEA:35323]
  (S)-2,3,4,5-tetrahydrodipicolinate + NADP(+) + H2O = (2S,4S)-4-hydroxy-2,3,4,5-tetrahydrodipicolinate + NADPH + H(+) [RHEA:35331]
Step 4 of 4: 4-hydroxy-tetrahydrodipicolinate reductase (EC 1.17.1.8). Genes: dapB (bhn_I2202, A0A1D9P4Y6)
  (S)-2,3,4,5-tetrahydrodipicolinate + NADP(+) + H2O = (2S,4S)-4-hydroxy-2,3,4,5-tetrahydrodipicolinate + NADPH + H(+) [RHEA:35331]
  (S)-2,3,4,5-tetrahydrodipicolinate + NAD(+) + H2O = (2S,4S)-4-hydroxy-2,3,4,5-tetrahydrodipicolinate + NADH + H(+) [RHEA:35323]

Sub-pathway: DL-2,6-diaminopimelate from (S)-tetrahydrodipicolinate
Step 1 of 1: diaminopimelate dehydrogenase (EC 1.4.1.16). Genes: bhn_I0383 (A0A1D9NYJ0), SAMN02910451_01245 (A0A1G5CVW8)
  meso-2,6-diaminopimelate + NADP(+) + H2O = (S)-2-amino-6-oxoheptanedioate + NH4(+) + NADPH + H(+) [RHEA:13561]

Sub-pathway: LL-2,6-diaminopimelate from (S)-tetrahydrodipicolinate (aminotransferase route)
Step 1 of 1: LL-diaminopimelate aminotransferase (EC 2.6.1.83). Genes: dapL (bhn_I2144, A0A1D9P3I2), dapL (SAMN02910451_01693, A0A1G5DXX0)
  (2S,6S)-2,6-diaminopimelate + 2-oxoglutarate = (S)-2,3,4,5-tetrahydrodipicolinate + L-glutamate + H2O + H(+) [RHEA:23988]

Sub-pathway: DL-2,6-diaminopimelate from LL-2,6-diaminopimelate
Step 1 of 1: diaminopimelate epimerase (EC 5.1.1.7). Genes: dapF (bhn_I2145, A0A1D9P3L0), dapF (SAMN02910451_01695, A0A1G5DWF5)
  (2S,6S)-2,6-diaminopimelate = meso-2,6-diaminopimelate [RHEA:15393]

Pathway: L-lysine biosynthesis via DAP pathway (amino-acid biosynthesis) in Butyrivibrio hungatei.
